Organism: Durio zibethinus
Source: MapMan bin assignment (PLAZA 5.0) (part 2 of 2)

Phosphorylation, continued:
Duzib151G0890, Duzib205G1591, Duzib248G1678, Duzib168G2301, Duzib248G0933, Duzib264G1034, Duzib248G0124, Duzib205G1280, Duzib248G0696, Duzib150G1111, Duzib268G1275, Duzib187G1183, Duzib132G0151, Duzib248G0086, Duzib084G0524, Duzib106G1421, Duzib212G0794, Duzib093G0246, Duzib179G0002, Duzib138G0434, Duzib093G0114, Duzib268G1794, Duzib264G0996, Duzib213G0454, Duzib093G1179,
Duzib235G1298, Duzib147G0554, Duzib248G1157, Duzib168G1958, Duzib147G0061, Duzib187G0545, Duzib151G0110, Duzib084G1048, Duzib170G0685, Duzib235G0407, Duzib041G0740, Duzib213G0237, Duzib205G0757, Duzib147G1429, Duzib205G1372, Duzib168G1793, Duzib106G0637, Duzib187G0801, Duzib177G0510, Duzib235G0031, Duzib168G1273, Duzib116G0021, Duzib187G0079, Duzib133G1059, Duzib128G0293,
Duzib235G0901, Duzib114G0494, Duzib093G2221, Duzib205G1540, Duzib106G0037, Duzib150G0118, Duzib235G0551, Duzib248G1367, Duzib116G0830, Duzib177G0579, Duzib264G1007, Duzib093G1936, Duzib160G0306, Duzib213G0724, Duzib150G1260, Duzib212G0646, Duzib150G1596, Duzib052G1090, Duzib093G0463, Duzib084G0064, Duzib114G0376, Duzib192G0756, Duzib213G0126, Duzib128G1895, Duzib235G1488,
Duzib151G1156, Duzib128G0969, Duzib151G0910, Duzib192G1025, Duzib151G0307, Duzib132G0955, Duzib093G2168, Duzib168G1101, Duzib205G1385, Duzib132G0088, Duzib128G0476, Duzib052G0892, Duzib107G0002, Duzib168G1683, Duzib187G0579, Duzib084G1303, Duzib068G0974, Duzib093G0102, Duzib147G1051, Duzib116G0106, Duzib177G0004, Duzib235G0311, Duzib128G1853, Duzib084G1088, Duzib084G0401,
Duzib251G0608, Duzib168G2361, Duzib264G1161, Duzib093G1380, Duzib093G2103, Duzib052G0681, Duzib168G1120, Duzib187G0462, Duzib093G1207, Duzib068G0129, Duzib093G0657, Duzib147G0346, Duzib170G0278, Duzib205G1637, Duzib150G1602, Duzib133G0484, Duzib213G0097, Duzib248G0814, Duzib138G1615, Duzib211G0629, Duzib147G0253, Duzib192G0833, Duzib168G2329, Duzib138G1794, Duzib170G1148,
Duzib264G0850, Duzib168G1944, Duzib187G1600, Duzib168G1901, Duzib116G0549, Duzib093G0949, Duzib150G1047, Duzib213G0188, Duzib268G1753, Duzib068G0602, Duzib235G0818, Duzib168G2132, Duzib211G0676, Duzib068G0844, Duzib170G0720, Duzib151G0190, Duzib168G0897, Duzib106G0176, Duzib068G1288, Duzib128G1047, Duzib150G1059, Duzib168G0904, Duzib041G0300, Duzib170G1017, Duzib205G1327,
Duzib235G0246, Duzib160G0070, Duzib147G1260, Duzib133G1294, Duzib106G1346, Duzib133G0859, Duzib106G1919, Duzib187G1397, Duzib211G0636, Duzib170G0246, Duzib128G1646, Duzib151G1078, Duzib177G0164, Duzib268G1625, Duzib114G0055, Duzib052G1210, Duzib151G0440, Duzib170G1005, Duzib151G0915, Duzib263G0002, Duzib235G0923, Duzib192G0383, Duzib151G0354, Duzib205G0086, Duzib168G0903,
Duzib147G0605, Duzib177G1196, Duzib106G0071, Duzib150G1179, Duzib192G0992, Duzib268G1437, Duzib133G0398, Duzib264G0839, Duzib093G0097, Duzib147G0665, Duzib268G0069, Duzib093G1568, Duzib041G0509, Duzib128G1672, Duzib128G1383, Duzib114G0405, Duzib168G2321, Duzib213G0607, Duzib235G0730, Duzib106G1394, Duzib268G1087, Duzib093G1395, Duzib235G0819, Duzib268G1693, Duzib150G1009,
Duzib133G0772, Duzib268G1627, Duzib251G0792, Duzib218G0001, Duzib212G0943, Duzib116G0493, Duzib093G1551, Duzib205G0612, Duzib106G1586, Duzib151G0833, Duzib187G1683, Duzib187G0306, Duzib151G0694, Duzib192G0546, Duzib205G1146, Duzib211G0182, Duzib151G0033, Duzib106G0827, Duzib268G0858, Duzib235G1510, Duzib205G1822, Duzib192G0797, Duzib150G1628, Duzib160G0282, Duzib128G0731,
Duzib187G1722, Duzib212G0043, Duzib168G2135, Duzib084G0998, Duzib138G1505, Duzib248G0881, Duzib205G0193, Duzib248G0329, Duzib138G0495, Duzib251G0401, Duzib235G1038, Duzib106G0307, Duzib212G0430, Duzib068G1344, Duzib116G0793, Duzib150G0697, Duzib168G1552, Duzib213G0482, Duzib068G0899, Duzib168G2297, Duzib170G0902, Duzib192G0192, Duzib168G1613, Duzib147G0751, Duzib170G0371,
Duzib150G1455, Duzib192G0609, Duzib151G0818, Duzib177G0260, Duzib093G1351, Duzib251G0381, Duzib168G0325, Duzib147G1058, Duzib128G0860, Duzib114G0299, Duzib114G0771, Duzib268G1637, Duzib160G0797, Duzib041G0554, Duzib170G1138, Duzib248G0957, Duzib114G0382, Duzib268G0974, Duzib114G0286, Duzib114G1023, Duzib170G0904, Duzib235G0247, Duzib138G1848, Duzib106G1266, Duzib068G0466,
Duzib205G1478, Duzib168G1096, Duzib138G0450, Duzib132G0337, Duzib133G1434, Duzib114G0384, Duzib068G0641, Duzib068G0213, Duzib268G1082, Duzib160G0462, Duzib151G0543, Duzib133G1276, Duzib150G0300, Duzib248G1629, Duzib147G1707, Duzib150G1643, Duzib093G0104, Duzib264G0822, Duzib235G1013, Duzib187G1694, Duzib192G0319, Duzib138G0320, Duzib138G1228, Duzib128G1917, Duzib150G1056,
Duzib187G0282, Duzib114G0502, Duzib151G1163, Duzib268G0984, Duzib235G0812, Duzib084G1231, Duzib205G0830, Duzib177G1185, Duzib168G0525, Duzib212G0535, Duzib168G2145, Duzib151G0949, Duzib187G1692, Duzib150G0918, Duzib138G1656, Duzib205G1064, Duzib264G0416, Duzib213G0136, Duzib170G0618, Duzib151G0157, Duzib187G0588, Duzib160G0729, Duzib138G0873, Duzib268G0065, Duzib168G0641,
Duzib187G1236, Duzib093G0507, Duzib160G0903, Duzib160G0280, Duzib138G0020, Duzib084G1175, Duzib187G0699, Duzib187G1426, Duzib128G0447, Duzib151G0526, Duzib041G0273, Duzib106G0908, Duzib052G0612, Duzib084G1109, Duzib187G0399, Duzib212G0679, Duzib114G0952, Duzib268G1737, Duzib106G1471, Duzib264G1112, Duzib133G0296, Duzib052G1028, Duzib150G1053, Duzib235G0405, Duzib251G0821,
Duzib133G0014, Duzib150G1261, Duzib192G1011, Duzib170G0592, Duzib106G1324, Duzib205G1975, Duzib116G0200, Duzib268G1517, Duzib052G0828, Duzib116G0258, Duzib106G0421, Duzib106G0422, Duzib114G0939, Duzib138G1187, Duzib248G0402, Duzib168G1870, Duzib068G0901, Duzib160G0103, Duzib114G0080, Duzib106G0978, Duzib151G0164, Duzib187G0803, Duzib133G0732, Duzib235G0549, Duzib150G1241,
Duzib106G2032, Duzib212G0710, Duzib106G0150, Duzib106G1583, Duzib147G1197, Duzib116G0435, Duzib106G1397, Duzib150G1117, Duzib084G0479, Duzib251G0491, Duzib093G1980, Duzib235G1394, Duzib138G1523, Duzib235G0118, Duzib248G1305, Duzib132G0149, Duzib213G0787, Duzib170G1129, Duzib212G0128, Duzib068G0554, Duzib051G0002, Duzib150G1174, Duzib264G1242, Duzib192G0311, Duzib168G0081,
Duzib177G0805, Duzib147G1210, Duzib212G0825, Duzib083G0002, Duzib138G1434, Duzib268G1561, Duzib268G1034, Duzib106G0629, Duzib160G0062, Duzib128G1033, Duzib052G0031, Duzib168G0659, Duzib151G0971, Duzib147G0105, Duzib116G0534, Duzib170G0259, Duzib205G0156, Duzib093G0691, Duzib235G1010, Duzib151G0642, Duzib151G0935, Duzib116G0362, Duzib160G0634, Duzib114G0279, Duzib264G1001,
Duzib168G0946, Duzib138G1173, Duzib052G0646, Duzib150G1473, Duzib211G0036, Duzib114G0723, Duzib093G2155, Duzib133G1450, Duzib264G0468, Duzib106G1362, Duzib212G0804, Duzib170G0841, Duzib251G0267, Duzib264G0047, Duzib168G1931, Duzib106G1973, Duzib114G0056, Duzib168G1770, Duzib150G1229, Duzib168G1210, Duzib133G0426, Duzib128G0662, Duzib147G0979, Duzib138G1535, Duzib268G1389,
Duzib268G0014, Duzib264G0129, Duzib106G1528, Duzib251G0440, Duzib093G1571, Duzib106G1536, Duzib138G1726, Duzib192G0165, Duzib114G0025, Duzib168G0141, Duzib205G1386, Duzib235G1439, Duzib251G0482, Duzib114G0660, Duzib116G0173, Duzib138G0138, Duzib138G1811, Duzib168G1005, Duzib160G0018, Duzib168G0830, Duzib187G1096, Duzib150G0736, Duzib248G0099, Duzib133G0941, Duzib235G1472,
Duzib213G0293, Duzib160G0433, Duzib147G0864, Duzib138G1517, Duzib106G1180, Duzib170G0564, Duzib150G1123, Duzib251G0868, Duzib151G0997, Duzib235G0240, Duzib170G0899, Duzib084G1277, Duzib116G0765, Duzib177G1054, Duzib041G0017, Duzib151G0645, Duzib187G1112, Duzib147G1584, Duzib170G0852, Duzib192G0937, Duzib187G1848, Duzib138G0059, Duzib160G0242, Duzib235G0508, Duzib268G1353,
Duzib187G1819, Duzib268G0937, Duzib150G0312, Duzib068G1170, Duzib114G0687, Duzib133G1435, Duzib132G0155, Duzib150G1208, Duzib150G0379, Duzib235G0078, Duzib205G1105, Duzib128G1411, Duzib263G0001, Duzib212G0374, Duzib212G0741, Duzib248G0776, Duzib116G0902, Duzib187G0150, Duzib093G0194, Duzib052G0082, Duzib248G1611, Duzib147G0351, Duzib248G1315, Duzib235G1050, Duzib093G0670,
Duzib133G1036, Duzib133G1561, Duzib168G0858, Duzib212G0713, Duzib168G1648, Duzib160G0830, Duzib160G0570, Duzib093G1932, Duzib151G0974, Duzib106G1779, Duzib187G1116, Duzib170G0128, Duzib168G2167, Duzib160G0078, Duzib168G1868, Duzib192G0092, Duzib213G0822, Duzib093G2081, Duzib168G0104, Duzib133G0042, Duzib187G1814, Duzib132G0002, Duzib264G0074, Duzib268G0444, Duzib114G0295,
Duzib041G0656, Duzib151G0259, Duzib147G0660, Duzib212G0757, Duzib132G1096, Duzib187G0920, Duzib138G0075, Duzib168G2044, Duzib128G0842, Duzib114G0284, Duzib212G0906, Duzib205G1515, Duzib132G0683, Duzib114G0460, Duzib268G1241, Duzib251G0429, Duzib192G0012, Duzib132G0070, Duzib084G0025, Duzib239G0003, Duzib132G0516, Duzib205G0341, Duzib068G1312, Duzib128G0268, Duzib116G0296,
Duzib170G1112, Duzib147G0214, Duzib168G0232, Duzib093G0089, Duzib248G1375, Duzib212G0126, Duzib248G0780, Duzib268G0603, Duzib211G0469, Duzib150G0173, Duzib138G0607, Duzib147G1071, Duzib211G0498, Duzib235G0460, Duzib187G0548, Duzib235G1034, Duzib114G0740, Duzib177G0540, Duzib106G1546, Duzib133G1502, Duzib147G1415, Duzib187G0461, Duzib235G1398, Duzib084G0873, Duzib041G0726,
Duzib114G0587, Duzib147G0370, Duzib052G0079, Duzib213G0860, Duzib187G0354, Duzib128G0869, Duzib187G1172, Duzib168G1715, Duzib235G1206, Duzib213G0795, Duzib168G2175, Duzib268G1290, Duzib128G0481, Duzib213G0924, Duzib138G0441, Duzib128G1552, Duzib235G0099, Duzib106G1552, Duzib268G1091, Duzib251G0519, Duzib170G0326, Duzib170G0244, Duzib235G0474, Duzib268G0051, Duzib138G0895,
Duzib084G0603, Duzib084G0034, Duzib160G0763, Duzib068G0365, Duzib160G0819, Duzib248G1143, Duzib116G0704, Duzib106G2045, Duzib052G1187, Duzib052G0189, Duzib138G0492, Duzib093G2035, Duzib187G0762, Duzib106G0739, Duzib114G0888, Duzib093G2090, Duzib248G1647, Duzib170G0127, Duzib212G0315, Duzib116G0383, Duzib106G1467, Duzib138G1319, Duzib211G0176, Duzib264G0360, Duzib168G2107,
Duzib213G0697, Duzib138G0141, Duzib168G0855, Duzib106G0718, Duzib170G0290, Duzib212G0354, Duzib133G1564, Duzib150G1140, Duzib132G0948, Duzib084G0230, Duzib151G0858, Duzib211G0213, Duzib177G0127, Duzib132G0507, Duzib248G1668, Duzib235G0242, Duzib133G1005, Duzib251G0353, Duzib177G1180, Duzib248G0004, Duzib041G0258, Duzib068G1353, Duzib068G0735, Duzib264G0680, Duzib147G1495,
Duzib268G0925, Duzib268G0772, Duzib251G0649, Duzib268G0057, Duzib133G0630, Duzib133G1283, Duzib168G0777, Duzib205G0192, Duzib192G0718, Duzib170G0950, Duzib138G0590, Duzib177G0354, Duzib093G1346, Duzib116G0346, Duzib168G1808, Duzib213G0562, Duzib213G0062, Duzib068G1153, Duzib114G0258, Duzib248G0182, Duzib132G0059, Duzib132G0335, Duzib114G0022, Duzib187G1013, Duzib093G2030,
Duzib160G0373, Duzib160G0803, Duzib170G0212, Duzib150G0716, Duzib133G0765, Duzib264G0814, Duzib068G0154, Duzib205G0022, Duzib168G2308, Duzib168G1569, Duzib211G0226, Duzib133G0780, Duzib213G0712, Duzib128G0746, Duzib192G0746, Duzib205G0650, Duzib192G0110, Duzib251G0075, Duzib192G0017, Duzib147G1355, Duzib205G0819, Duzib187G1474, Duzib093G0679, Duzib264G1256, Duzib177G1163,
Duzib138G1347, Duzib187G1170, Duzib133G1112, Duzib151G1082, Duzib023G0003, Duzib170G0334, Duzib116G0182, Duzib248G1356, Duzib187G1311, Duzib147G1075, Duzib084G0969, Duzib170G0054, Duzib170G0249, Duzib205G1782, Duzib041G0126, Duzib133G1398, Duzib151G0414, Duzib235G1532, Duzib205G0252, Duzib268G1501, Duzib116G0333, Duzib248G1502, Duzib138G0430, Duzib170G0067, Duzib084G1449,
Duzib132G0566, Duzib147G0843, Duzib138G0381, Duzib106G0518, Duzib093G2073, Duzib052G0262, Duzib041G0723, Duzib268G0718, Duzib133G0653, Duzib235G0560, Duzib138G0433, Duzib138G1533, Duzib213G1008, Duzib251G0875, Duzib151G1006, Duzib168G1136, Duzib205G0530, Duzib168G1516, Duzib177G0950, Duzib212G0600, Duzib114G0780, Duzib132G0900, Duzib116G0141, Duzib212G0725, Duzib093G0912,
Duzib268G0098, Duzib151G1111, Duzib160G0922, Duzib168G0693, Duzib264G0576, Duzib235G1180, Duzib128G0408, Duzib068G1169, Duzib205G1618, Duzib177G0198, Duzib168G0526, Duzib052G0626, Duzib168G1376, Duzib093G0290, Duzib114G0881, Duzib068G0212, Duzib132G0181, Duzib147G1017, Duzib251G0733, Duzib170G0844, Duzib192G0815, Duzib052G0109, Duzib211G0095, Duzib138G0921, Duzib170G0217,
Duzib251G0782, Duzib128G0585, Duzib147G0231, Duzib132G0772, Duzib168G1314, Duzib084G0117, Duzib132G1213, Duzib093G0921, Duzib268G0591, Duzib114G0921, Duzib106G0112, Duzib093G1807, Duzib235G0169, Duzib187G1331, Duzib235G0916, Duzib170G1114, Duzib041G0182, Duzib168G1572, Duzib235G0153, Duzib192G0905, Duzib093G1203, Duzib235G1229, Duzib151G0227, Duzib212G0150, Duzib192G0412,
Duzib147G0674, Duzib147G1225, Duzib151G0486, Duzib084G0920, Duzib170G0192, Duzib106G0265, Duzib177G0849, Duzib132G0479, Duzib160G0341, Duzib093G1787, Duzib264G0055, Duzib150G1223, Duzib151G0011, Duzib052G0014, Duzib106G0496, Duzib041G0507, Duzib147G0442, Duzib128G1903, Duzib170G0385, Duzib114G0346, Duzib192G0482, Duzib106G0898, Duzib150G0034, Duzib033G0001, Duzib177G0655,
Duzib150G0078, Duzib213G1055, Duzib132G0397, Duzib147G1089, Duzib147G1536, Duzib160G0436, Duzib192G0428, Duzib248G0580, Duzib132G0919, Duzib128G0824, Duzib132G1157, Duzib114G0278, Duzib093G1506, Duzib147G0994, Duzib128G0760, Duzib160G0451, Duzib138G1155, Duzib187G1362, Duzib235G1227, Duzib150G0761, Duzib160G0272, Duzib068G0670, Duzib084G0520, Duzib170G0880, Duzib264G1206,
Duzib093G0562, Duzib170G0859, Duzib168G0384, Duzib213G0566, Duzib052G1026, Duzib187G1471, Duzib268G0799, Duzib041G0332, Duzib052G0894, Duzib128G1680, Duzib116G0619, Duzib264G0831, Duzib150G0623, Duzib251G0552, Duzib128G1066, Duzib128G0370, Duzib068G0211, Duzib264G0718, Duzib168G0967, Duzib264G0801, Duzib177G0180, Duzib147G0068, Duzib205G0729, Duzib132G0663, Duzib170G1015,
Duzib151G0958, Duzib114G0235, Duzib205G1149, Duzib268G1236, Duzib168G0098, Duzib052G0866, Duzib235G1288, Duzib212G0667, Duzib192G0203, Duzib052G0590, Duzib084G0549, Duzib212G0242, Duzib168G0046, Duzib133G1466, Duzib235G0706, Duzib268G1211, Duzib168G1321, Duzib192G0148, Duzib205G0239, Duzib168G1398, Duzib251G0239, Duzib205G0536, Duzib114G0200, Duzib205G0206, Duzib160G0795,
Duzib093G1433, Duzib187G1094, Duzib168G2391, Duzib187G1841, Duzib106G0705, Duzib264G0223, Duzib150G0593, Duzib093G0572, Duzib235G0871, Duzib187G0922, Duzib177G1029, Duzib116G0734, Duzib235G1179, Duzib205G0630, Duzib150G0828, Duzib093G1126, Duzib133G0792, Duzib093G0516, Duzib138G0276, Duzib187G1059, Duzib150G0330, Duzib068G0598, Duzib168G1089, Duzib147G0517, Duzib138G0494,
Duzib128G1945

ADP-ribosylation (4):
Duzib128G1428, Duzib211G0273, Duzib150G0665, Duzib138G0307

S-nitrosylation (7):
Duzib041G0550, Duzib187G0845, Duzib138G1008, Duzib093G0851, Duzib133G0267, Duzib147G0827, Duzib116G0134

S-glutathionylation (33):
Duzib052G0702, Duzib132G1006, Duzib133G0157, Duzib133G0339, Duzib133G0887, Duzib138G0025, Duzib138G0186, Duzib138G0356, Duzib138G1074, Duzib147G0443, Duzib147G1018, Duzib150G0700, Duzib151G0159, Duzib151G0702, Duzib160G0485, Duzib168G2071, Duzib187G0705, Duzib187G1297, Duzib187G1970, Duzib192G0113, Duzib192G0298, Duzib211G0298, Duzib211G0365, Duzib211G0479, Duzib211G0585,
Duzib211G0697, Duzib212G0026, Duzib212G1017, Duzib235G0691, Duzib235G1420, Duzib248G0911, Duzib248G1004, Duzib264G1106

Hydroxylation (16):
Duzib041G0303, Duzib187G1555, Duzib145G0008, Duzib187G0340, Duzib145G0006, Duzib147G1540, Duzib151G0775, Duzib248G0522, Duzib212G0010, Duzib132G0661, Duzib205G0232, Duzib052G0995, Duzib147G1229, Duzib151G0566, Duzib093G1737, Duzib187G1554

MapMan bin: Protein modification
Identifier: 18
Child terms with annotated genes: Protein modification > glycosylation (113); Protein modification > methylation (7); Protein modification > targeting peptide maturation (71); Protein modification > cysteine disulfide formation (24); Protein modification > protein folding (58); Protein modification > acetylation (20); Protein modification > lipidation (35); Protein modification > phosphorylation (1676); Protein modification > ADP-ribosylation (4); Protein modification > S-nitrosylation (7); Protein modification > S-glutathionylation (33); Protein modification > hydroxylation (16)
